Pathway: Terpenoid backbone biosynthesis - Brevibacterium casei
KEGG pathway bcau00900
Organism: Brevibacterium casei (Prokaryotes > Bacteria > Actinomycetota > Brevibacterium)
Projected from a reference pathway through KEGG orthologs, so not all of it need apply to this organism.
Only part of this genome's gene assignments is listed here.
Class: Metabolism > Metabolism of terpenoids and polyketides

Terpenoids, also known as isoprenoids, are a large class of natural products consisting of isoprene (C5) units. There are two biosynthetic pathways, the mevalonate pathway and the non-mevalonate pathway or the MEP/DOXP pathway, for the terpenoid building blocks: isopentenyl diphosphate (IPP) and dimethylallyl diphosphate (DMAPP). The action of prenyltransferases then generates higher-order building blocks: geranyl diphosphate (GPP), farsenyl diphosphate (FPP), and geranylgeranyl diphosphate (GGPP), which are the precursors of monoterpenoids (C10), sesquiterpenoids (C15), and diterpenoids (C20), respectively. Condensation of these building blocks gives rise to the precursors of sterols (C30) and carotenoids (C40). The MEP/DOXP pathway is absent in higher animals and fungi, but in green plants the MEP/DOXP and mevalonate pathways co-exist in separate cellular compartments. The MEP/DOXP pathway, operating in the plastids, is responsible for the formation of essential oil monoterpenes and linalyl acetate, some sesquiterpenes, diterpenes, and carotenoids and phytol. The mevalonate pathway, operating in the cytosol, gives rise to triterpenes, sterols, and most sesquiterpenes.

Reactions
Acetyl-CoA <=> Acetoacetyl-CoA. 2 Acetyl-CoA <=> CoA + Acetoacetyl-CoA (R00238, EC 2.3.1.9). Catalysed by acetyl-CoA C-acetyltransferase: I6G59_07905, I6G59_11430, I6G59_12925, I6G59_14410.
Isopentenyl diphosphate <=> Dimethylallyl diphosphate (R01123, EC 5.3.3.2). Catalysed by isopentenyl-diphosphate Delta-isomerase: idi (I6G59_06305).
2-C-Methyl-D-erythritol 2,4-cyclodiphosphate => 1-Hydroxy-2-methyl-2-butenyl 4-diphosphate. 2-C-Methyl-D-erythritol 2,4-cyclodiphosphate + 2 Reduced ferredoxin <=> 1-Hydroxy-2-methyl-2-butenyl 4-diphosphate + H2O + 2 Oxidized ferredoxin (R08689, EC 1.17.7.1). Catalysed by (E)-4-hydroxy-3-methylbut-2-enyl-diphosphate synthase: ispG (I6G59_15155).
2-C-Methyl-D-erythritol 2,4-cyclodiphosphate => 1-Hydroxy-2-methyl-2-butenyl 4-diphosphate. 1-Hydroxy-2-methyl-2-butenyl 4-diphosphate + H2O + Oxidized flavodoxin <=> 2-C-Methyl-D-erythritol 2,4-cyclodiphosphate + Reduced flavodoxin (R10859, EC 1.17.7.3). Catalysed by (E)-4-hydroxy-3-methylbut-2-enyl-diphosphate synthase: ispG.
Geranyl diphosphate + Isopentenyl diphosphate => 2-cis,6-trans-Farnesyl diphosphate. Geranyl diphosphate + Isopentenyl diphosphate <=> 2-cis,6-trans-Farnesyl diphosphate + Diphosphate (R08528, EC 2.5.1.68). Catalysed by short-chain Z-isoprenyl diphosphate synthase: I6G59_10360.
2-cis,6-trans-Farnesyl diphosphate => trans,polycis-Polyprenyl diphosphate. 2-cis,6-trans-Farnesyl diphosphate + n Isopentenyl diphosphate <=> n Diphosphate + trans,polycis-Polyprenyl diphosphate (R09731, EC 2.5.1.88). Catalysed by trans,polycis-polyprenyl diphosphate synthase: I6G59_13875.

Modules complete in this genome
C5 isoprenoid biosynthesis, non-mevalonate pathway (M00096)
